# 29889.t000024 targets

Organism: Ricinus communis
Source: PlantRegMap
Method: promoter scan with the factor's binding motif, no further support

Genes with the motif in their promoter (271):
27394.t000021, 27469.t000008, 27471.t000017, 27496.t000003, 27504.t000029, 27524.t000006, 27530.t000006, 27538.t000015, 27568.t000012, 27574.t000009, 27578.t000001, 27717.t000004, 27749.t000012, 27749.t000016, 27777.t000002, 27810.t000006, 27810.t000023, 27810.t000028, 27894.t000028, 27930.t000003, 27930.t000004, 28007.t000002, 28093.t000003, 28093.t000005, 28124.t000013,
28138.t000001, 28152.t000046, 28166.t000057, 28226.t000003, 28226.t000039, 28246.t000005, 28327.t000012, 28429.t000004, 28507.t000002, 28507.t000008, 28592.t000015, 29308.t000002, 29330.t000001, 29333.t000039, 29337.t000006, 29346.t000006, 29409.t000011, 29585.t000002, 29588.t000015, 29588.t000041, 29600.t000006, 29603.t000018, 29603.t000029, 29634.t000065, 29634.t000087,
29634.t000093, 29637.t000039, 29638.t000007, 29644.t000001, 29653.t000010, 29656.t000003, 29661.t000005, 29662.t000012, 29662.t000013, 29679.t000004, 29680.t000011, 29681.t000069, 29682.t000014, 29684.t000013, 29684.t000019, 29692.t000001, 29693.t000077, 29693.t000108, 29693.t000132, 29703.t000047, 29705.t000020, 29709.t000029, 29709.t000050, 29717.t000007, 29722.t000003,
29724.t000010, 29724.t000015, 29726.t000055, 29726.t000099, 29727.t000006, 29728.t000046, 29729.t000024, 29729.t000031, 29739.t000132, 29739.t000140, 29739.t000165, 29742.t000045, 29751.t000014, 29755.t000020, 29758.t000043, 29760.t000007, 29761.t000013, 29767.t000006, 29768.t000002, 29770.t000002, 29780.t000057, 29784.t000005, 29785.t000029, 29788.t000010, 29790.t000014,
29794.t000133, 29794.t000143, 29801.t000082, 29801.t000108, 29801.t000124, 29805.t000023, 29811.t000013, 29813.t000074, 29822.t000158, 29826.t000026, 29827.t000058, 29828.t000007, 29838.t000014, 29838.t000090, 29841.t000162, 29842.t000016, 29842.t000123, 29844.t000047, 29844.t000177, 29848.t000086, 29848.t000110, 29848.t000151, 29851.t000081, 29852.t000048, 29854.t000016,
29863.t000046, 29864.t000050, 29880.t000006, 29889.t000147, 29904.t000064, 29908.t000167, 29908.t000203, 29908.t000212, 29908.t000309, 29908.t000313, 29917.t000045, 29929.t000110, 29929.t000302, 29939.t000007, 29967.t000003, 29973.t000002, 29977.t000009, 29986.t000026, 29992.t000011, 30003.t000004, 30005.t000069, 30009.t000004, 30014.t000012, 30026.t000012, 30032.t000003,
30040.t000011, 30042.t000023, 30055.t000100, 30057.t000006, 30063.t000033, 30066.t000035, 30076.t000050, 30076.t000128, 30076.t000271, 30078.t000005, 30078.t000018, 30078.t000021, 30078.t000100, 30078.t000101, 30093.t000017, 30098.t000032, 30099.t000106, 30128.t000153, 30128.t000154, 30128.t000168, 30128.t000174, 30131.t000275, 30143.t000041, 30147.t000009, 30147.t000078,
30147.t000170, 30147.t000193, 30147.t000229, 30147.t000267, 30147.t000346, 30147.t000419, 30147.t000676, 30156.t000050, 30169.t000150, 30169.t000238, 30169.t000318, 30170.t000123, 30170.t000140, 30170.t000231, 30170.t000362, 30170.t000369, 30170.t000666, 30170.t000667, 30170.t000671, 30174.t000124, 30174.t000135, 30174.t000217, 30174.t000256, 30174.t000389, 30174.t000410,
30174.t000490, 30174.t000529, 30179.t000018, 30184.t000002, 30185.t000029, 30190.t000197, 30204.t000048, 30226.t000047, 30256.t000002, 30287.t000001, 30544.t000001, 30575.t000001, 30713.t000001, 30756.t000001, 30756.t000002, 30756.t000003, 30889.t000001, 31086.t000001, 31112.t000001, 31218.t000001, 31384.t000002, 31412.t000001, 31412.t000002, 31427.t000001, 32027.t000001,
32027.t000002, 32140.t000001, 32226.t000002, 32284.t000001, 32319.t000001, 32388.t000002, 32414.t000001, 32480.t000001, 32509.t000002, 32749.t000002, 33875.t000002, 33875.t000003, 34166.t000002, 34306.t000001, 34340.t000002, 35482.t000001, 35543.t000001, 35956.t000001, 37160.t000001, 37812.t000001, 38271.t000001, 39576.t000001, 40754.t000001, 41090.t000001, 42525.t000001,
43031.t000001, 43327.t000001, 43646.t000001, 46945.t000001, 49756.t000001, 50229.t000001, 50960.t000001, 51023.t000001, 51309.t000004, 51528.t000001, 52924.t000001, 53404.t000001, 53869.t000002, 54499.t000001, 56310.t000001, 56498.t000001, 57416.t000002, 57886.t000001, 58455.t000001, 59166.t000001, 60299.t000002
